Organism: Arthrobacter cheniae. Proteins placed by automatic annotation (unreviewed entries).

Sub-pathway: IMP from hypoxanthine
Step 1 of 1: hypoxanthine phosphoribosyltransferase (EC 2.4.2.8). Genes: hpt (D6T63_09615, A0A3A5M6I9)
  GMP + diphosphate = guanine + 5-phospho-alpha-D-ribose 1-diphosphate [RHEA:25424]
  IMP + diphosphate = hypoxanthine + 5-phospho-alpha-D-ribose 1-diphosphate [RHEA:17973]

Pathway: IMP biosynthesis via salvage pathway (purine metabolism) in Arthrobacter cheniae.
